D-Amino acid metabolism - Sinomicrobium kalidii
KEGG pathway sinh00470
Organism: Sinomicrobium kalidii (Prokaryotes > Bacteria > Bacteroidota > Sinomicrobium)
Derived from the reference map by orthology, which does not show that the pathway is active here.
Only part of this genome's gene assignments is listed here.
Class: Metabolism > Metabolism of other amino acids

Reactions
  L-Alanine <=> D-Alanine (R00401, EC 5.1.1.1). Catalysed by alanine racemase: alr (LS482_02825).
  D-Glutamine => D-Glutamate. D-Glutamine + H2O <=> D-Glutamate + Ammonia (R01579, EC 3.5.1.2). Catalysed by glutaminase: LS482_21300.
  D-Glutamate => UDP-N-acetylmuramoyl-L-alanyl-D-glutamate. ATP + UDP-N-acetylmuramoyl-L-alanine + D-Glutamate <=> ADP + Orthophosphate + UDP-N-acetylmuramoyl-L-alanyl-D-glutamate (R02783, EC 6.3.2.9). Catalysed by UDP-N-acetylmuramoylalanine--D-glutamate ligase: murD (LS482_14390).
  L-Glutamate <=> D-Glutamate (R00260, EC 5.1.1.3). Catalysed by glutamate racemase: murI (LS482_10700).
  LL-2,6-Diaminoheptanedioate <=> meso-2,6-Diaminoheptanedioate (R02735, EC 5.1.1.7). Catalysed by diaminopimelate epimerase: dapF (LS482_00035).
  meso-2,6-Diaminoheptanedioate => L-Lysine. meso-2,6-Diaminoheptanedioate <=> L-Lysine + CO2 (R00451, EC 4.1.1.20). Catalysed by diaminopimelate decarboxylase: lysA (LS482_03440).
